Phytohormone action > abscisic acid > perception and signalling > perception modulator (ABAR)
Solanum lycopersicum, MapMan bin assignment (MapMan store resource 539)

Identifier: 11.1.2.6
Parent bin: Phytohormone action > abscisic acid > perception and signalling

Genes assigned to this bin (1):
- LOC101244176 (magnesium-chelatase subunit ChlH, chloroplastic)
